# Carbon fixation pathways in prokaryotes - Nonomuraea coxensis
KEGG pathway ncx00720
Organism: Nonomuraea coxensis (Prokaryotes > Bacteria > Actinomycetota > Nonomuraea)
Projected from a reference pathway through KEGG orthologs, so not all of it need apply to this organism.
Class: Metabolism > Energy metabolism

Carbon fixation is an important pathway for autotrophs living in various environments. Plants and cyanobacteria fix CO2 as organic compounds using solar energy mainly by the reductive pentose phosphate cycle (also called Calvin cycle, Calvin-Benson cycle, or Calvin-Benson-Bassham cycle). There are, at least, five additional carbon fixation pathways known to exist in autotrophic bacteria and archaea, which differ in reducing compounds, energy source, and oxygen sensitivity of enzymes. (i) The reductive citric acid cycle (Arnon-Buchanan cycle) is found in microaerophiles and anaerobes, such as green sulfur bacteria. In one complete turn of this cycle, four molecules of CO2 are fixed by the enzymes that are sensitive to oxygen, resulting in the production of one molecule of oxaloacetate, which is itself an intermediate of the cycle. (ii) The reductive acetyl-CoA pathway (Wood-Ljungdahl pathway) is found in strictly anaerobic bacteria and archaea (Proteobacteria, Planctomycetes, Spirochaetes, and Euryarchaeota), some of which are methane-forming. A bifunctional enzyme, carbon monoxide dehydrogenase/acetyl-CoA synthase, catalyzes the reactions from CO2 to CO and from CO2 to a methyl group, and then to generate acetyl-CoA. (iii) The 3-hydroxypropionate bicycle is found in some green non-sulphur bacteria of the family Chloroflexaceae. In one complete turn of this bicycle, three molecules of bicarbonate are converted into one molecule of pyruvate. In addition, this bicycle provides the secondary benefit of useful intermediates for biosynthesis: acetyl-CoA, glyoxylate, and succinyl-CoA. (iv) The hydroxypropionate-hydroxybutyrate cycle is found in aerobic Crenarchaeota, Acidianus, Metallosphaera, and Sulfolobales. Some of the intermediates and the carboxylation reactions are the same as in the 3-hydroxypropionate bicycle. One complete turn of this cycle generates two molecules of acetyl-CoA, one of which is reutilized in the the cycle and the other is removed for cell material biosynthesis. (v) The dicarboxylate-hydroxybutyrate cycle was named after its intermediates: succinate (a kind of dicarboxylate) and hydroxybutyrate. This cycle has been found only in Ignicoccus hospitals, a strictly anaerobic hyperthermophilic archaea. Recent genome study suggests that this cycle may exist in Desulfurococcales (to which Ignicoccus belongs) and Thermoproteales (a taxon close to the origin of archaea). The first half of the cycle, from acetyl-CoA to succinate-CoA, corresponds to the reductive citric acid cycle and the latter half of the cycle, from succinate-CoA to two molecules of acetyl-CoA, corresponds to the hydroxypropionate-hydroxybutyrate cycle.

Phosphate acetyltransferase-acetate kinase pathway, acetyl-CoA => acetate (module M00579, complete in this genome)
Step 1: Acetyl-CoA <=> Acetyl phosphate. Acetyl-CoA + Orthophosphate <=> CoA + Acetyl phosphate (R00230, EC 2.3.1.8). Catalysed by phosphate acetyltransferase: pta (Nocox_22825).
Step 2: Acetyl phosphate <=> Acetate. ATP + Acetate <=> ADP + Acetyl phosphate (R00315, EC 2.7.2.1). Catalysed by acetate kinase: ackA1 (Nocox_17860), ackA2 (Nocox_18255).

Reductive citrate cycle (Arnon-Buchanan cycle) (module M00173, partly present)
Step 1: Acetyl-CoA => Pyruvate. 2 Reduced ferredoxin + Acetyl-CoA + CO2 + 2 H+ <=> 2 Oxidized ferredoxin + Pyruvate + CoA (R01196, EC 1.2.7.1, 1.2.7.11). Catalysed by pyruvate ferredoxin oxidoreductase alpha subunit: porA (Nocox_21205); pyruvate ferredoxin oxidoreductase beta subunit: porB (Nocox_21200); pyruvate ferredoxin oxidoreductase gamma subunit: padE (Nocox_21210); 2-oxoglutarate/2-oxoacid ferredoxin oxidoreductase subunit alpha: korA1 (Nocox_02435), korA2 (Nocox_38160); 2-oxoglutarate/2-oxoacid ferredoxin oxidoreductase subunit beta: korB1 (Nocox_02430), korB2 (Nocox_38155).
Step 2: Pyruvate => Phosphoenolpyruvate. ATP + Pyruvate + H2O <=> AMP + Phosphoenolpyruvate + Orthophosphate (R00199, EC 2.7.9.2). Catalysed by pyruvate, water dikinase: ppsA5 (Nocox_20330). Alternatively: ATP + Pyruvate + Orthophosphate <=> AMP + Phosphoenolpyruvate + Diphosphate (R00206, EC 2.7.9.1). Catalysed by pyruvate, orthophosphate dikinase: ppdK (Nocox_11185).
Step 3: Phosphoenolpyruvate => Oxaloacetate. Orthophosphate + Oxaloacetate <=> H2O + Phosphoenolpyruvate + CO2 (R00345, EC 4.1.1.31). Catalysed by phosphoenolpyruvate carboxylase: ppc (Nocox_05595).
Step 4: Oxaloacetate => (S)-Malate. (S)-Malate + NAD+ <=> Oxaloacetate + NADH + H+ (R00342, EC 1.1.1.37). Catalysed by malate dehydrogenase: mdh (Nocox_05020).
Step 5: (S)-Malate <=> Fumarate. (S)-Malate <=> Fumarate + H2O (R01082, EC 4.2.1.2). Catalysed by fumarate hydratase, class I: fumA (Nocox_37060); fumarate hydratase, class II: fumC (Nocox_37080).
Step 6: Fumarate <=> Succinate. Quinone + Succinate <=> Hydroquinone + Fumarate (R02164, EC 1.3.5.1). Catalysed by succinate dehydrogenase flavoprotein subunit: frdA (Nocox_36750), sdhA (Nocox_36785); succinate dehydrogenase iron-sulfur subunit: frdB1 (Nocox_36745), frdB2 (Nocox_36790); succinate dehydrogenase cytochrome b subunit: Nocox_36755.
Step 7: Succinate => Succinyl-CoA. ATP + Succinate + CoA <=> ADP + Orthophosphate + Succinyl-CoA (R00405, EC 6.2.1.5). Catalysed by succinyl-CoA synthetase alpha subunit: sucD1 (Nocox_04910), sucD3 (Nocox_11145); succinyl-CoA synthetase beta subunit: sucC1 (Nocox_04905), sucC2 (Nocox_11140).
Step 8: Succinyl-CoA => 2-Oxoglutarate. 2 Reduced ferredoxin + Succinyl-CoA + CO2 + 2 H+ <=> 2 Oxidized ferredoxin + 2-Oxoglutarate + CoA (R01197, EC 1.2.7.11, 1.2.7.3). Catalysed by 2-oxoglutarate/2-oxoacid ferredoxin oxidoreductase subunit alpha: korA1, korA2; 2-oxoglutarate/2-oxoacid ferredoxin oxidoreductase subunit beta: korB1, korB2.
Step 9: 2-Oxoglutarate => Isocitrate. Isocitrate + NADP+ <=> 2-Oxoglutarate + CO2 + NADPH + H+ (R00267, EC 1.1.1.42). Catalysed by isocitrate dehydrogenase: icd (Nocox_04995).
Step 10: Isocitrate => cis-Aconitate. Isocitrate <=> cis-Aconitate + H2O (R01900, EC 4.2.1.3). Catalysed by aconitate hydratase: acnA (Nocox_30130).
Step 11: cis-Aconitate => Citrate. Citrate <=> cis-Aconitate + H2O (R01325, EC 4.2.1.3). Catalysed by aconitate hydratase: acnA.
Step 12: Citrate => (3S)-Citryl-CoA. Reaction R01322. No gene is listed for this step.
Step 13: (3S)-Citryl-CoA => Oxaloacetate + Acetyl-CoA. Reaction R00354. No gene is listed for this step.

Further reactions
* Acetyl-CoA => Malonyl-CoA. ATP + Acetyl-CoA + HCO3- <=> ADP + Orthophosphate + Malonyl-CoA (R00742, EC 6.4.1.2). Catalysed by acetyl-CoA carboxylase, biotin carboxylase subunit: accC1 (Nocox_12740), accC2 (Nocox_33525), accA5 (Nocox_36030); acetyl-CoA carboxylase biotin carboxyl carrier protein: accB1 (Nocox_12745), accB2 (Nocox_33530), Nocox_36025.
* (S)-Methylmalonyl-CoA => (R)-Methylmalonyl-CoA. (R)-Methylmalonyl-CoA <=> (S)-Methylmalonyl-CoA (R02765, EC 5.1.99.1). Catalysed by methylmalonyl-CoA/ethylmalonyl-CoA epimerase: Nocox_08120, Nocox_32370.
* (R)-Methylmalonyl-CoA <=> Succinyl-CoA (R00833, EC 5.4.99.2). Catalysed by methylmalonyl-CoA mutase: mutA1 (Nocox_17280), mutA2 (Nocox_19775), mutB2 (Nocox_19780).
* 2-Methylfumaryl-CoA <=> 3-Methylfumaryl-CoA (R09283, EC 5.4.1.3). Catalysed by 2-methylfumaryl-CoA isomerase: frc3 (Nocox_12120).
* Acetoacetyl-CoA => Acetyl-CoA. 2 Acetyl-CoA <=> CoA + Acetoacetyl-CoA (R00238, EC 2.3.1.9). Catalysed by acetyl-CoA C-acetyltransferase: Nocox_06580, caiD3 (Nocox_06960), Nocox_08125, bktB (Nocox_20975), Nocox_20985, yhfS (Nocox_23425), Nocox_35865, fadA2 (Nocox_37370).
* 10-Formyltetrahydrofolate => 5,10-Methenyltetrahydrofolate. 5,10-Methenyltetrahydrofolate + H2O <=> 10-Formyltetrahydrofolate + H+ (R01655, EC 3.5.4.9). Catalysed by methylenetetrahydrofolate dehydrogenase (NADP+) / methenyltetrahydrofolate cyclohydrolase: folD (Nocox_04960).
* 5,10-Methenyltetrahydrofolate => 5,10-Methylenetetrahydrofolate. 5,10-Methylenetetrahydrofolate + NADP+ <=> 5,10-Methenyltetrahydrofolate + NADPH (R01220, EC 1.5.1.5). Catalysed by methylenetetrahydrofolate dehydrogenase (NADP+) / methenyltetrahydrofolate cyclohydrolase: folD.
* 5,10-Methylenetetrahydrofolate => 5-Methyltetrahydrofolate. 5-Methyltetrahydrofolate + NAD+ <=> 5,10-Methylenetetrahydrofolate + NADH + H+ (R07168, EC 1.5.1.54). Catalysed by methylenetetrahydrofolate reductase (NADH): metF (Nocox_15005).
* Acetate => Acetyl-CoA. ATP + Acetate + CoA <=> AMP + Diphosphate + Acetyl-CoA (R00235, EC 6.2.1.1). Catalysed by acetyl-CoA synthetase: acsA1 (Nocox_01650), acsA3 (Nocox_09255).

Modules complete in this genome
* Phosphate acetyltransferase-acetate kinase pathway, acetyl-CoA => acetate (M00579)
